# O-Antigen nucleotide sugar biosynthesis - Lonsdalea populi
KEGG pathway lpop00541
Organism: Lonsdalea populi (Prokaryotes > Bacteria > Enterobacteria > Lonsdalea)
Derived from the reference map by orthology, which does not show that the pathway is active here.
Class: Metabolism > Glycan biosynthesis and metabolism

ADP-LDmanHep biosynthesis, sedoheptulose-7P => ADP-LDmanHep (module M00064, complete in this genome):
(1) Sedoheptulose 7-phosphate <=> D-glycero-beta-D-manno-Heptose 7-phosphate (R05645, EC 5.3.1.28). Catalysed by D-sedoheptulose 7-phosphate isomerase: lpcA (I6N93_03395).
(2) D-glycero-beta-D-manno-Heptose 7-phosphate => D-glycero-beta-D-manno-Heptose 1,7-bisphosphate. ATP + D-glycero-beta-D-manno-Heptose 7-phosphate <=> ADP + D-glycero-beta-D-manno-Heptose 1,7-bisphosphate (R05646, EC 2.7.1.167). Catalysed by D-beta-D-heptose 7-phosphate kinase / D-beta-D-heptose 1-phosphate adenosyltransferase: hldE (I6N93_02970).
(3) D-glycero-beta-D-manno-Heptose 1,7-bisphosphate => D-glycero-beta-D-manno-Heptose 1-phosphate. D-glycero-beta-D-manno-Heptose 1,7-bisphosphate + H2O <=> D-glycero-beta-D-manno-Heptose 1-phosphate + Orthophosphate (R05647, EC 3.1.3.82). Catalysed by D-glycero-D-manno-heptose 1,7-bisphosphate phosphatase: gmhB (I6N93_03150).
(4) D-glycero-beta-D-manno-Heptose 1-phosphate => ADP-D-glycero-beta-D-manno-heptose. ATP + D-glycero-beta-D-manno-Heptose 1-phosphate <=> Diphosphate + ADP-D-glycero-beta-D-manno-heptose (R05644, EC 2.7.7.70). Catalysed by D-beta-D-heptose 7-phosphate kinase / D-beta-D-heptose 1-phosphate adenosyltransferase: hldE.
(5) ADP-D-glycero-beta-D-manno-heptose <=> ADP-L-glycero-beta-D-manno-heptose (R05176, EC 5.1.3.20). Catalysed by ADP-L-glycero-D-manno-heptose 6-epimerase: rfaD (I6N93_00585).

CMP-KDO biosynthesis, ribulose-5P => CMP-KDO (module M00063, complete in this genome):
(1) D-Ribulose 5-phosphate <=> D-Arabinose 5-phosphate. D-Arabinose 5-phosphate <=> D-Ribulose 5-phosphate (R01530, EC 5.3.1.13). Catalysed by arabinose-5-phosphate isomerase: kdsD (I6N93_15600).
(2) D-Arabinose 5-phosphate => 3-Deoxy-D-manno-octulosonate 8-phosphate. 3-Deoxy-D-manno-octulosonate 8-phosphate + Orthophosphate <=> Phosphoenolpyruvate + D-Arabinose 5-phosphate + H2O (R03254, EC 2.5.1.55). Catalysed by 2-dehydro-3-deoxyphosphooctonate aldolase (KDO 8-P synthase): kdsA (I6N93_07885).
(3) 3-Deoxy-D-manno-octulosonate 8-phosphate => 3-Deoxy-D-manno-octulosonate. 3-Deoxy-D-manno-octulosonate 8-phosphate + H2O <=> 3-Deoxy-D-manno-octulosonate + Orthophosphate (R03350, EC 3.1.3.45). Catalysed by 3-deoxy-D-manno-octulosonate 8-phosphate phosphatase (KDO 8-P phosphatase): kdsC (I6N93_15605).
(4) 3-Deoxy-D-manno-octulosonate => CMP-3-deoxy-D-manno-octulosonate. CTP + 3-Deoxy-D-manno-octulosonate <=> Diphosphate + CMP-3-deoxy-D-manno-octulosonate (R03351, EC 2.7.7.38). Catalysed by 3-deoxy-manno-octulosonate cytidylyltransferase (CMP-KDO synthetase): kdsB (I6N93_08980).

dTDP-L-Rha biosynthesis, Glc-1P => dTDP-L-Rha (module M00793, complete in this genome):
(1) D-Glucose 1-phosphate => dTDP-glucose. dTTP + D-Glucose 1-phosphate <=> Diphosphate + dTDP-glucose (R02328, EC 2.7.7.24). Catalysed by glucose-1-phosphate thymidylyltransferase: rfbA (I6N93_13610).
(2) dTDP-glucose => dTDP-4-oxo-6-deoxy-D-glucose. dTDP-glucose <=> dTDP-4-oxo-6-deoxy-D-glucose + H2O (R06513, EC 4.2.1.46). Catalysed by dTDP-glucose 4,6-dehydratase: rfbB (I6N93_13615).
(3) dTDP-4-oxo-6-deoxy-D-glucose <=> dTDP-4-dehydro-beta-L-rhamnose (R06514, EC 5.1.3.13). Catalysed by dTDP-4-dehydrorhamnose 3,5-epimerase: rfbC (I6N93_13600).
(4) dTDP-4-dehydro-beta-L-rhamnose => dTDP-L-rhamnose. dTDP-L-rhamnose + NADP+ <=> dTDP-4-dehydro-beta-L-rhamnose + NADPH + H+ (R02777, EC 1.1.1.133). Catalysed by dTDP-4-dehydrorhamnose reductase: rfbD (I6N93_13605).

dTDP-D-Fuc4NAc biosynthesis, Glc-1P => dTDP-D-Fuc4NAc (module M01025, complete in this genome):
(1) D-Glucose 1-phosphate => dTDP-glucose. Reaction R02328 (rfbA), as in step 1 of module M00793.
(2) dTDP-glucose => dTDP-4-oxo-6-deoxy-D-glucose. Reaction R06513 (rfbB), as in step 2 of module M00793.
(3) dTDP-4-oxo-6-deoxy-D-glucose => dTDP-4-amino-4,6-dideoxy-D-galactose. dTDP-4-amino-4,6-dideoxy-D-galactose + 2-Oxoglutarate <=> dTDP-4-oxo-6-deoxy-D-glucose + L-Glutamate (R04438, EC 2.6.1.59). Catalysed by dTDP-4-amino-4,6-dideoxygalactose transaminase: rffA (I6N93_00935).
(4) dTDP-4-amino-4,6-dideoxy-D-galactose => dTDP-4-acetamido-4,6-dideoxy-alpha-D-galactose. Acetyl-CoA + dTDP-4-amino-4,6-dideoxy-D-galactose <=> CoA + dTDP-4-acetamido-4,6-dideoxy-alpha-D-galactose (R10142, EC 2.3.1.210). Catalysed by dTDP-4-amino-4,6-dideoxy-D-galactose acyltransferase: rffC (I6N93_00930).

UDP-QuiNAc biosynthesis, UDP-GlcNAc => UDP-QuiNAc (module M01009, complete in this genome):
(1) UDP-N-acetyl-alpha-D-glucosamine => UDP-2-acetamido-4-dehydro-2,6-dideoxyglucose. UDP-N-acetyl-alpha-D-glucosamine <=> UDP-2-acetamido-4-dehydro-2,6-dideoxyglucose + H2O (R10266, EC 4.2.1.135). Catalysed by UDP-N-acetylglucosamine 4,6-dehydratase: I6N93_13495.
(2) UDP-2-acetamido-4-dehydro-2,6-dideoxyglucose => UDP-2-acetamido-2,6-dideoxy-alpha-D-glucose. UDP-2-acetamido-4-dehydro-2,6-dideoxyglucose + NADPH + H+ <=> UDP-2-acetamido-2,6-dideoxy-alpha-D-glucose + NADP+ (R12556, EC 1.1.1.426). Catalysed by UDP-N-acetyl-alpha-D-quinovosamine dehydrogenase: I6N93_13490. Alternatively: UDP-2-acetamido-4-dehydro-2,6-dideoxyglucose + NADH + H+ <=> UDP-2-acetamido-2,6-dideoxy-alpha-D-glucose + NAD+ (R12760, EC 1.1.1.426). Catalysed by UDP-N-acetyl-alpha-D-quinovosamine dehydrogenase: I6N93_13490.

GDP-6-deoxy-Tal biosynthesis, GDP-Man => GDP-6-deoxy-Tal (module M01019, complete in this genome):
(1) GDP-mannose => GDP-4-dehydro-6-deoxy-D-mannose. GDP-mannose <=> GDP-4-dehydro-6-deoxy-D-mannose + H2O (R00888, EC 4.2.1.47). Catalysed by GDPmannose 4,6-dehydratase: gmd (I6N93_13510).
(2) GDP-4-dehydro-6-deoxy-D-mannose => GDP-6-deoxy-D-talose. GDP-6-deoxy-D-talose + NAD+ <=> GDP-4-dehydro-6-deoxy-D-mannose + NADH + H+ (R03396, EC 1.1.1.135). Catalysed by GDP-6-deoxy-D-talose 4-dehydrogenase: I6N93_13505. Alternatively: GDP-6-deoxy-D-talose + NADP+ <=> GDP-4-dehydro-6-deoxy-D-mannose + NADPH + H+ (R03398, EC 1.1.1.135). Catalysed by GDP-6-deoxy-D-talose 4-dehydrogenase: I6N93_13505.

UDP-ManNAcA biosynthesis, UDP-GlcNAc => UDP-ManNAcA (module M01014, complete in this genome):
(1) UDP-N-acetyl-alpha-D-glucosamine <=> UDP-N-acetyl-D-mannosamine (R00420, EC 5.1.3.14). Catalysed by UDP-N-acetylglucosamine 2-epimerase (non-hydrolysing): wecB (I6N93_00920), wecB (I6N93_13565).
(2) UDP-N-acetyl-D-mannosamine => UDP-N-acetyl-D-mannosaminouronate. UDP-N-acetyl-D-mannosamine + 2 NAD+ + H2O <=> UDP-N-acetyl-D-mannosaminouronate + 2 NADH + 2 H+ (R03317, EC 1.1.1.336). Catalysed by UDP-N-acetyl-D-mannosaminuronic acid dehydrogenase: wecC (I6N93_00925).

GDP-DDmanHep biosynthesis, sedoheptulose-7P => GDP-DDmanHep (module M01028, partly present):
(1) Sedoheptulose 7-phosphate <=> D-glycero-alpha-D-manno-Heptose 7-phosphate (R09769, EC 5.3.1.28). Catalysed by D-sedoheptulose 7-phosphate isomerase: lpcA.
(2) D-glycero-alpha-D-manno-Heptose 7-phosphate => D-glycero-alpha-D-manno-Heptose 1,7-bisphosphate. Reaction R09770. No gene is listed for this step.
(3) D-glycero-alpha-D-manno-Heptose 1,7-bisphosphate => D-glycero-alpha-D-manno-Heptose 1-phosphate. D-glycero-alpha-D-manno-Heptose 1,7-bisphosphate + H2O <=> D-glycero-alpha-D-manno-Heptose 1-phosphate + Orthophosphate (R09771, EC 3.1.3.83). Catalysed by D-glycero-D-manno-heptose 1,7-bisphosphate phosphatase: gmhB.
(4) D-glycero-alpha-D-manno-Heptose 1-phosphate => GDP-D-glycero-alpha-D-manno-heptose. Reaction R09772. No gene is listed for this step.

Further reactions:
  UDP-glucose => UDP-glucuronate. UDP-glucose + H2O + 2 NAD+ <=> UDP-glucuronate + 2 NADH + 2 H+ (R00286, EC 1.1.1.22). Catalysed by UDPglucose 6-dehydrogenase: I6N93_05820.
  D-Mannose 1-phosphate <=> GDP-mannose. GTP + D-Mannose 1-phosphate <=> Diphosphate + GDP-mannose (R00885, EC 2.7.7.13). Catalysed by mannose-1-phosphate guanylyltransferase: I6N93_05800, I6N93_13595.
  D-Glucose 1-phosphate <=> UDP-glucose. UTP + D-Glucose 1-phosphate <=> Diphosphate + UDP-glucose (R00289, EC 2.7.7.9). Catalysed by UTP--glucose-1-phosphate uridylyltransferase: I6N93_05825, galU (I6N93_08190).
  N-Acetyl-alpha-D-glucosamine 1-phosphate => UDP-N-acetyl-alpha-D-glucosamine. UTP + N-Acetyl-alpha-D-glucosamine 1-phosphate <=> Diphosphate + UDP-N-acetyl-alpha-D-glucosamine (R00416, EC 2.7.7.23). Catalysed by bifunctional UDP-N-acetylglucosamine pyrophosphorylase / glucosamine-1-phosphate N-acetyltransferase: glmU (I6N93_16875).

Modules complete in this genome:
  CMP-KDO biosynthesis, ribulose-5P => CMP-KDO (M00063)
  ADP-LDmanHep biosynthesis, sedoheptulose-7P => ADP-LDmanHep (M00064)
  dTDP-L-Rha biosynthesis, Glc-1P => dTDP-L-Rha (M00793)
  UDP-QuiNAc biosynthesis, UDP-GlcNAc => UDP-QuiNAc (M01009)
  UDP-ManNAcA biosynthesis, UDP-GlcNAc => UDP-ManNAcA (M01014)
  dTDP-D-Fuc4NAc biosynthesis, Glc-1P => dTDP-D-Fuc4NAc (M01025)
  GDP-6-deoxy-Tal biosynthesis, GDP-Man => GDP-6-deoxy-Tal (M01019)
